L-serine biosynthesis in Caldicellulosiruptor acetigenus I77R1B

Class: Amino-acid biosynthesis. Proteins placed by automatic annotation (unreviewed entries).

Sub-pathway: L-serine from 3-phospho-D-glycerate
Step 1 of 3: phosphoglycerate dehydrogenase (EC 1.1.1.95); 2-oxoglutarate reductase (EC 1.1.1.399). Genes: Calkr_0457 (E4S983)
  (2R)-3-phosphoglycerate + NAD(+) = 3-phosphooxypyruvate + NADH + H(+) [RHEA:12641]
  (R)-2-hydroxyglutarate + NAD(+) = 2-oxoglutarate + NADH + H(+) [RHEA:49612]
